(R)-pantothenate biosynthesis in Calocera viscosa TUFC12733

Class: Cofactor biosynthesis. Proteins placed by automatic annotation (unreviewed entries).

Sub-pathway: (R)-pantoate from 3-methyl-2-oxobutanoate
Step 1 of 2: 3-methyl-2-oxobutanoate hydroxymethyltransferase (EC 2.1.2.11). Genes: CALVIDRAFT_547526 (A0A167GIY9)
  (6R)-5,10-methylene-5,6,7,8-tetrahydrofolate + 3-methyl-2-oxobutanoate + H2O = 2-dehydropantoate + (6S)-5,6,7,8-tetrahydrofolate [RHEA:11824]

Sub-pathway: (R)-pantothenate from (R)-pantoate and beta-alanine
Step 1 of 1: pantoate--beta-alanine ligase (AMP-forming) (EC 6.3.2.1). Genes: CALVIDRAFT_547090 (A0A167HX90)
  (R)-pantoate + beta-alanine + ATP = (R)-pantothenate + AMP + diphosphate + H(+) [RHEA:10912]
